16bestgem Nannochloropsis gaditana: L-tryptophan biosynthesis
Organism: Microchloropsis gaditana
5 reactions and 10 genes.

1. Chorismate pyruvate-lyase (amino-accepting)
   chorismate + L-glutamine -> H+ + anthranilate + L-glutamate + pyruvate  (cytosol)
   Genes: (Naga_100014g9) or (Naga_100005g35) or (Naga_100587g1 and Naga_100482g5) or (Naga_100587g1)

2. anthranilate phosphoribosyltransferase
   diphosphate + N-(5-phosphoribosyl)-anthranilate <-> anthranilate + 5-phospho-α-D-ribose 1-diphosphate  (cytosol)
   Genes: (Naga_100086g10) or (Naga_100092g13)

3. N-(5-Phospho-beta-D-ribosyl)anthranilate ketol-isomerase
   N-(5-phosphoribosyl)-anthranilate -> 1-(2-carboxyphenylamino)-1-deoxy-D-ribulose 5-phosphate  (cytosol)
   Genes: (Naga_100014g9) or (Naga_100109g9)

4. indole-3-glycerol phosphate synthase
   H+ + 1-(2-carboxyphenylamino)-1-deoxy-D-ribulose 5-phosphate -> (1S,2R)-1-C-(indol-3-yl)glycerol 3-phosphate + CO2 + H2O  (cytosol)
   Genes: (Naga_100205g4) or (Naga_100109g9) or (Naga_100014g9) or (Naga_100005g27)

5. (1S,2R)-1-C-(indol-3-yl)glycerol 3-phosphate
   (1S,2R)-1-C-(indol-3-yl)glycerol 3-phosphate <-> indole + D-glyceraldehyde 3-phosphate  (cytosol)
   Genes: (Naga_100155g8) or (Naga_100014g9)

Genes: Naga_100014g9, Naga_100005g35, Naga_100587g1, Naga_100482g5, Naga_100205g4, Naga_100109g9, Naga_100005g27, Naga_100086g10, Naga_100092g13, Naga_100155g8